# Biotin metabolism - Panacibacter ginsenosidivorans
KEGG pathway pgin00780
Organism: Panacibacter ginsenosidivorans (Prokaryotes > Bacteria > Bacteroidota > Panacibacter)
Projected from a reference pathway through KEGG orthologs, so not all of it need apply to this organism.
Class: Metabolism > Metabolism of cofactors and vitamins

Biotin (vitamin H or vitamin B7) is the essential cofactor of biotin-dependent carboxylases, such as pyruvate carboxylase and acetyl-CoA carboxylase. Mammals cannot synthesize biotin, while in bacteria, fungi, and plants it is synthesized from pimelate thioester through different pathways. In E. coli and many organisms, pimelate thioester is derived from malonyl-ACP. The pathway starts with the methylation to malonyl-ACP methyl ester, followed by the fatty acid chain elongation cycle to form pimeloyl-ACP methyl ester, which is then demethylated to form pimeloyl-ACP. Pimeloyl-ACP is converted to biotin through the final four steps in the biotin bicyclic ring assembly, which are conserved among biotin-producing organisms. In B. subtilis, biotin is derived from pimeloyl-ACP formed by oxidative cleavage of long-chain acyl-ACPs. Some bacteria synthesize biotin from pimeloyl-CoA derived from pimelate. Biotin is covalently attached to biotin-dependent carboxylase by biotin protein ligase, also known as holocarboxylase synthase in mammals, to form an active holocarboxylase. After degradation of the biotinylated carboxylase into biocytin, it is further degraded by biotinidase to release free biotin, which is recycled in holocarboxylase synthesis. Biotin is catabolized by beta-oxidation of the valeric acid side chain or oxidation of sulfur in the heterocyclic ring.

Biotin biosynthesis, pimeloyl-ACP/CoA => biotin (module M00123, complete in this genome):
1. Pimeloyl-[acyl-carrier protein] => 8-Amino-7-oxononanoate. Pimeloyl-[acyl-carrier protein] + L-Alanine <=> 8-Amino-7-oxononanoate + Acyl-carrier protein + CO2 (R10124, EC 2.3.1.47). Catalysed by 8-amino-7-oxononanoate synthase: FRZ67_01650, FRZ67_14820.
2. New starting compound: Pimeloyl-CoA => 8-Amino-7-oxononanoate. Pimeloyl-CoA + L-Alanine <=> 8-Amino-7-oxononanoate + CoA + CO2 (R03210, EC 2.3.1.47). Catalysed by 8-amino-7-oxononanoate synthase: FRZ67_01650, FRZ67_14820.
3. 8-Amino-7-oxononanoate => 7,8-Diaminononanoate. S-Adenosyl-L-methionine + 8-Amino-7-oxononanoate <=> S-Adenosyl-4-methylthio-2-oxobutanoate + 7,8-Diaminononanoate (R03231, EC 2.6.1.62). Catalysed by adenosylmethionine---8-amino-7-oxononanoate aminotransferase: bioA (FRZ67_07795).
4. 7,8-Diaminononanoate => Dethiobiotin. ATP + 7,8-Diaminononanoate + CO2 <=> ADP + Orthophosphate + Dethiobiotin (R03182, EC 6.3.3.3). Catalysed by dethiobiotin synthetase: bioD (FRZ67_08490).
5. Dethiobiotin => Biotin. Dethiobiotin + Sulfur donor + 2 S-Adenosyl-L-methionine + 2 e- + 2 H+ <=> Biotin + 2 L-Methionine + 2 5'-Deoxyadenosine (R01078, EC 2.8.1.6). Catalysed by biotin synthase: bioB (FRZ67_09550).

Pimeloyl-ACP biosynthesis, BioC-BioH pathway, malonyl-ACP => pimeloyl-ACP (module M00572, partly present):
1. Malonyl-[acyl-carrier protein] => Malonyl-[acp] methyl ester. Reaction R09543. No gene is listed for this step.
2. Malonyl-[acp] methyl ester => 3-Ketoglutaryl-[acp] methyl ester. Malonyl-[acp] methyl ester + Malonyl-[acyl-carrier protein] <=> 3-Ketoglutaryl-[acp] methyl ester + CO2 + Acyl-carrier protein (R10115, EC 2.3.1.179, 2.3.1.41). Catalysed by 3-oxoacyl-[acyl-carrier-protein] synthase I: FRZ67_19950, FRZ67_19980; 3-oxoacyl-[acyl-carrier-protein] synthase II: fabF (FRZ67_03075), fabF (FRZ67_12550), fabF (FRZ67_08845), FRZ67_19875.
3. 3-Ketoglutaryl-[acp] methyl ester => 3-Hydroxyglutaryl-[acp] methyl ester. 3-Ketoglutaryl-[acp] methyl ester + NADPH + H+ <=> 3-Hydroxyglutaryl-[acp] methyl ester + NADP+ (R10116, EC 1.1.1.100). Catalysed by 3-oxoacyl-[acyl-carrier protein] reductase: FRZ67_05845, FRZ67_10850, fabG (FRZ67_19985), fabG (FRZ67_12710).
4. 3-Hydroxyglutaryl-[acp] methyl ester => Enoylglutaryl-[acp] methyl ester. 3-Hydroxyglutaryl-[acp] methyl ester <=> Enoylglutaryl-[acp] methyl ester + H2O (R10117, EC 4.2.1.59). Catalysed by 3-hydroxyacyl-[acyl-carrier-protein] dehydratase: FRZ67_19895.
5. Enoylglutaryl-[acp] methyl ester => Glutaryl-[acp] methyl ester. Enoylglutaryl-[acp] methyl ester + NADPH + H+ <=> Glutaryl-[acp] methyl ester + NADP+ (R10118, EC 1.3.1.10). Catalysed by enoyl-[acyl-carrier protein] reductase I: FRZ67_17155.
6. Glutaryl-[acp] methyl ester => 3-Ketopimeloyl-[acp] methyl ester. Glutaryl-[acp] methyl ester + Malonyl-[acyl-carrier protein] <=> 3-Ketopimeloyl-[acp] methyl ester + CO2 + Acyl-carrier protein (R10119, EC 2.3.1.179, 2.3.1.41). Catalysed by 3-oxoacyl-[acyl-carrier-protein] synthase I: FRZ67_19950, FRZ67_19980; 3-oxoacyl-[acyl-carrier-protein] synthase II: fabF, FRZ67_19875.
7. 3-Ketopimeloyl-[acp] methyl ester => 3-Hydroxypimeloyl-[acp] methyl ester. 3-Ketopimeloyl-[acp] methyl ester + NADPH + H+ <=> 3-Hydroxypimeloyl-[acp] methyl ester + NADP+ (R10120, EC 1.1.1.100). Catalysed by 3-oxoacyl-[acyl-carrier protein] reductase: FRZ67_05845, FRZ67_10850, fabG.
8. 3-Hydroxypimeloyl-[acp] methyl ester => Enoylpimeloyl-[acp] methyl ester. 3-Hydroxypimeloyl-[acp] methyl ester <=> Enoylpimeloyl-[acp] methyl ester + H2O (R10121, EC 4.2.1.59). Catalysed by 3-hydroxyacyl-[acyl-carrier-protein] dehydratase: FRZ67_19895.
9. Enoylpimeloyl-[acp] methyl ester => Pimeloyl-[acyl-carrier protein] methyl ester. Enoylpimeloyl-[acp] methyl ester + NADPH + H+ <=> Pimeloyl-[acyl-carrier protein] methyl ester + NADP+ (R10122, EC 1.3.1.10). Catalysed by enoyl-[acyl-carrier protein] reductase I: FRZ67_17155.
10. Pimeloyl-[acyl-carrier protein] methyl ester => Pimeloyl-[acyl-carrier protein]. Reaction R09725. No gene is listed for this step.

Further reactions:
8-Amino-7-(carboxyamino)nonanoate => Dethiobiotin. 8-Amino-7-(carboxyamino)nonanoate + ATP <=> Dethiobiotin + ADP + Orthophosphate (R12934, EC 6.3.3.3). Catalysed by dethiobiotin synthetase: bioD.
Biotin => Biotinyl-5'-AMP. ATP + Biotin <=> Diphosphate + Biotinyl-5'-AMP (R01074, EC 6.3.4.15). Catalysed by BirA family transcriptional regulator, biotin operon repressor / biotin---[acetyl-CoA-carboxylase] ligase: FRZ67_10365.
Biotinyl-5'-AMP => Holo-[carboxylase]. Biotinyl-5'-AMP + Apo-[carboxylase] <=> AMP + Holo-[carboxylase] (R05145, EC 6.3.4.15). Catalysed by BirA family transcriptional regulator, biotin operon repressor / biotin---[acetyl-CoA-carboxylase] ligase: FRZ67_10365.

Modules complete in this genome:
Biotin biosynthesis, pimeloyl-ACP/CoA => biotin (M00123)
